One subsystem of Path2Models BMID000000142533, a genome-scale metabolic model of Gloeocapsa sp. PCC 7428: 8 reactions and 12 genes.
The model assigns no subsystems; reactions are grouped by the KEGG pathway of their KEGG reaction, so a group may be only a fragment of its pathway. Arrows are two-way because the pipeline did not curate directions.

- H(+) + NADH(2-) + (2E)-Octadecenoyl-[acp] <-> Octadecanoyl-[acyl-carrier protein] + NAD(+) in the intracellular. R07765 (EC 1.3.1.93), encoded by Glo7428_2211.
- Oleoyl-[acyl-carrier protein] + 2 H2O + an oxidized electron acceptor <-> Octadecanoyl-[acyl-carrier protein] + AH2 + dioxygen in the intracellular. Acyl-[acyl-carrier-protein],hydrogen-donor:oxygen oxidoreductase (EC 1.14.19.2), encoded by Glo7428_0047 or Glo7428_0279 or Glo7428_1169.
- 2 H(+) + 2 ferrocytochrome b5 + stearoyl-CoA(4-) + dioxygen <-> 2 ferricytochrome b5 + 2 H2O + oleoyl-CoA(4-) in the intracellular. steroyl-CoA,hydrogen-donor:oxygen oxidoreductase (EC 1.14.19.1), encoded by Glo7428_0047 or Glo7428_0279 or Glo7428_1169.
- H2O + (2E)-Octadecenoyl-[acp] <-> 3-Hydroxyoctadecanoyl-[acp] in the intracellular. R07764 (EC 4.2.1.134), encoded by Glo7428_2552.
- H(+) + 3-Oxostearoyl-[acp] + NADPH <-> 3-Hydroxyoctadecanoyl-[acp] + NADP(+) in the intracellular. R07763 (EC 1.1.1.100), encoded by Glo7428_0237 or Glo7428_2986 or Glo7428_3949.
- H(+) + 3-oxooctadecanoyl-CoA(4-) + NADPH <-> 3-hydroxyoctadecanoyl-CoA(4-) + NADP(+) in the intracellular. R07759 (EC 1.1.1.-, 1.1.1.211, 1.1.1.330), encoded by Glo7428_0237 or Glo7428_2986 or Glo7428_3949.
- CO(2) + 3-Oxostearoyl-[acp] + holo-[acyl-carrier protein] <-> carboxyacetyl-[acyl-carrier protein] + palmitoyl-[acyl-carrier protein] in the intracellular. R07762 (EC 2.3.1.179, 2.3.1.199, 2.3.1.41), encoded by Glo7428_1372 or Glo7428_2232.
- H2O + palmitoyl-CoA <-> H(+) + palmitate + CoA in the intracellular. Palmitoyl-CoA hydrolase (EC 3.1.2.2, 3.1.2.22), encoded by Glo7428_1327 or Glo7428_3258.

Genes: Glo7428_2211, Glo7428_2552, Glo7428_1372, Glo7428_2232, Glo7428_0237, Glo7428_2986, Glo7428_3949, Glo7428_0047, Glo7428_0279, Glo7428_1169, Glo7428_1327, Glo7428_3258

Subsystem: Biosynthesis of unsaturated fatty acids